One subsystem of EMBL GEMs Bacillus lonarensis 25nlg, a genome-scale metabolic model of Bacillus lonarensis 25nlg: 4 reactions and 5 genes.
The model file names no subsystems; reactions are grouped by the subsystem or pathway that their identifiers have in BiGG, VMH, KEGG or MetaCyc, so a group may be only a fragment of its pathway.

1. Acetate kinase, EC 2.7.2.15
   Acetate + ATP <-> Acetyl phosphate + ADP  (cytosol)
   Genes: WP_090774488.1

2. Phosphotransacetylase, EC 2.3.1.8
   Acetyl-CoA + Phosphate <-> Acetyl phosphate + Coenzyme A  (cytosol)
   Genes: WP_090774653.1

3. Acetyl-CoA synthetase, EC 6.2.1.1
   Acetate + ATP + Coenzyme A -> Acetyl-CoA + AMP + Diphosphate  (cytosol)
   Genes: WP_090774295.1 or WP_090775733.1

4. Oxaloacetate decarboxylase, EC 4.1.1.3
   H+ + Oxaloacetate -> CO2 + Pyruvate  (cytosol)
   Genes: WP_090775826.1

Subsystem: Pyruvate metabolism